Organism: Cucurbita maxima. Proteins placed by automatic annotation (unreviewed entries).

Sub-pathway: (R)-pantoate from 3-methyl-2-oxobutanoate
Step 1 of 2: 3-methyl-2-oxobutanoate hydroxymethyltransferase (EC 2.1.2.11). Genes: LOC111488459 (A0A6J1JXR6)
  (6R)-5,10-methylene-5,6,7,8-tetrahydrofolate + 3-methyl-2-oxobutanoate + H2O = 2-dehydropantoate + (6S)-5,6,7,8-tetrahydrofolate [RHEA:11824]

Sub-pathway: (R)-pantothenate from (R)-pantoate and beta-alanine
Step 1 of 1: pantoate--beta-alanine ligase (AMP-forming) (EC 6.3.2.1). Genes: LOC111466858 (A0A6J1HU15), LOC111491569 (A0A6J1K6E0)
  (R)-pantoate + beta-alanine + ATP = (R)-pantothenate + AMP + diphosphate + H(+) [RHEA:10912]

Pathway: (R)-pantothenate biosynthesis (cofactor biosynthesis) in Cucurbita maxima.
